One subsystem of EMBL GEMs Clostridium lundense DSM 17049, a genome-scale metabolic model of Clostridium lundense DSM 17049: 10 reactions and 15 genes.
The model file names no subsystems; reactions are grouped by the subsystem or pathway that their identifiers have in BiGG, VMH, KEGG or MetaCyc, so a group may be only a fragment of its pathway.

1. Alanyl aminopeptidase (cys-gly), EC 3.4.13.18
   Cys-Gly + H2O -> L-Cysteine + Glycine  (cytosol)
   Genes: WP_027623304.1 or WP_027626395.1

2. Cysteine Desulfhydrase, EC 4.4.1.8
   L-Cysteine + H2O -> Hydrogen sulfide + Ammonium + Pyruvate  (cytosol)
   Genes: WP_027623144.1 or WP_027624079.1 or WP_027624087.1 or WP_027625495.1

3. Cysteine synthase, EC 2.5.1.65
   O-Acetyl-L-serine + Hydrogen sulfide -> Acetate + L-Cysteine + H+  (cytosol)
   Genes: WP_027623559.1 or WP_027623726.1 or WP_027624077.1

4. Cysteine desulfurase
   L-Cysteine -> L-Alanine + Sulfur  (cytosol)
   Genes: WP_027623304.1

5. Cysteine transaminase, EC 2.6.1.3
   2-Oxoglutarate + L-Cysteine <-> L-Glutamate + Mercaptopyruvate  (cytosol)
   Genes: WP_027623401.1

6. 3',5'-bisphosphate nucleotidase, EC 3.1.3.7
   H2O + Adenosine 3',5'-bisphosphate -> AMP + Phosphate  (cytosol)

7. Sulfate adenyltransferase, EC 2.7.7.4
   ATP + GTP + H2O + Sulfate -> Adenosine 5'-phosphosulfate + GDP + Phosphate + Diphosphate  (cytosol)
   Genes: WP_034869890.1

8. Adenylyl-sulfate kinase, EC 2.7.1.25
   Adenosine 5'-phosphosulfate + ATP -> ADP + H+ + 3'-Phosphoadenylyl sulfate  (cytosol)
   Genes: WP_027623606.1 or WP_027623948.1

9. Serine O-acetyltransferase, EC 2.3.1.30
   Acetyl-CoA + L-Serine <-> O-Acetyl-L-serine + CoA  (cytosol)
   Genes: WP_027623727.1

10. O-acetyl-L-serine sulfhydrylase, EC 2.5.1.47
   O-Acetyl-L-serine + Thiosulfate -> Acetate + S-Sulfo-L-cysteine  (cytosol)
   Genes: WP_027624831.1

Subsystem: Cysteine Metabolism